Heme synthesis in Vulpes vulpes
Subsystem of 9627 (GEMsforTrophicLevels), a genome-scale metabolic model of Vulpes vulpes. It holds 4 reactions and 2 genes.

1. Protoporphyrinogen Oxidase, Mitochondrial, EC 1.3.3.4
   3 O2 + 2 protoporphyrinogen IX => 6 H2O + 2 protoporphyrin  (mitochondria)
   Genes: PPOX
   Evidence: PMID 8771201

2. Ferrochelatase, Mitochondrial, EC 4.99.1.1
   Fe2+ + protoporphyrin => 2 H+ + heme  (mitochondria)
   Genes: FECH
   Evidence: PMID 7983009

3. Protoporphyrinogen Oxidase (Aerobic)
   1.5 O2 + protoporphyrinogen IX => 3 H2O + protoporphyrin  (cytosol)
   Evidence: PMID 21749716

4. Ferrochelatase, Cytosol
   Fe2+ + protoporphyrin => 2 H+ + heme  (cytosol)
   Evidence: PMID 21749716